Organism: Homo sapiens
Category: Metabolite Pathway / Metabolic

## Description
Tetradeca-6,8,10-trienoylcarnitine is an acylcarnitine. The general role of acylcarnitines is to transport acyl-groups, organic acids and fatty acids, from the cytoplasm into the mitochondria so that they can be broken down to produce energy. As part of this process, tetradeca-6,8,10-trienoic acid is first transported into the cell via the long-chain fatty acid transport protein 1 (FATP1). Once inside the cell it undergoes a reaction to form an acyl-CoA derivative called tetradeca-6,8,10-trienoyl-CoA. This reaction is facilitated by the long-chain fatty-acid CoA ligase 1 protein, which adds a CoA moiety to appropriate acyl groups. Many acyl-CoA groups will then further react with other zwitterionic compounds such as carnitine (to form acylcarnitines) and amino acids (to form acyl amides). The carnitine needed to form acylcarnitines inside the cell is transported into the cell by the organic cation/carnitine transporter 2. In forming an acylcarnitine derivative, tetradeca-6,8,10-trienoyl-CoA reacts with L-carnitine to form tetradeca-6,8,10-trienoylcarnitine. This reaction is catalyzed by carnitine O-palmitoyltransferase. This enzyme resides in the mitochondrial outer membrane. While this reaction takes place, the tetradeca-6,8,10-trienoylcarnitine is moved into the mitochondrial intermembrane space. Following the reaction, the newly synthesized acylcarnitine is transported into the mitochondrial matrix by a mitochondrial carnitine/acylcarnitine carrier protein found in the mitochondrial inner membrane. Once in the matrix, tetradeca-6,8,10-trienoylcarnitine can react with the carnitine O-palmitoyltransferase 2 enzyme found in the mitochondrial inner membrane to once again form tetradeca-6,8,10-trienoyl-CoA and L-carnitine. Tetradeca-6,8,10-trienoyl-CoA then enters into the mitochondrial beta-oxidation pathway to form aceytl-CoA. Acetyl-CoA can go on to enter the TCA cycle, or it can react with L-carnitine to form L-acetylcarnitine in a reaction catalyzed by Carnitine O-acetyltransferase. This reaction can occur in both directions, and L-acetylcarnitine and CoA can react to form acetyl-CoA and L-carnitine in certain circumstances. Finally, acetyl-CoA in the cytosol can be catalyzed by acetyl-CoA carboxylase 1 to form malonyl-CoA, which inhibits the action of carnitine O-palmitoyltransferase 1, thereby preventing tetradeca-6,8,10-trienoylcarnitine from forming and thereby preventing it from being transported into the mitochondria.

## Reactions among these elements
1. Malonyl-CoA => Acetyl-CoA + Carbon dioxide; enzyme: Malonyl-CoA decarboxylase, mitochondrial (MLYCD)
2. Acetyl-CoA + L-Carnitine <=> L-Acetylcarnitine + Coenzyme A; enzyme: Carnitine O-acetyltransferase (CRAT)
3. L-Acetylcarnitine + L-Carnitine => Acetyl-CoA + Coenzyme A; enzyme: Carnitine O-acetyltransferase (CRAT)
4. Acetyl-CoA => Malonyl-CoA; enzyme: Acetyl-CoA carboxylase 1 (ACACA)

## Proteins
Carnitine O-palmitoyltransferase 1, liver isoform (CPT1A, P50416); Long-chain fatty acid transport protein 1 (SLC27A1, Q6PCB7); Mitochondrial carnitine/acylcarnitine carrier protein (SLC25A20, O43772); Long-chain-fatty-acid--CoA ligase 1 (ACSL1, P33121); Acetyl-CoA carboxylase 1 (ACACA, Q13085); Malonyl-CoA decarboxylase, mitochondrial (MLYCD, O95822); Carnitine O-palmitoyltransferase 2, mitochondrial (CPT2, P23786); Carnitine O-acetyltransferase (CRAT, P43155); Transporter

## Genes in the diagram
SLC22A5

## Compounds and other labels in the diagram
Acetyl-CoA; Adenosine monophosphate; Adenosine triphosphate; Biotin; Carbon dioxide; Coenzyme A; Fatty Acids; L-Acetylcarnitine; L-Carnitine; Magnesium; Malonyl-CoA; Manganese; Pyrophosphate

## References
PMID 1607358, PMID 8584017, PMID 14702039, PMID 12189492, PMID 7892212

Pathway: Acylcarnitine Tetradeca-6,8,10-trienoylcarnitine (SMP0124195, PW125651)